Organism: Malus domestica
Source: MapMan bin assignment (PLAZA 5.0)

Large subunit (2):
MD01G1010100, MD15G1339400

Small subunit (4):
MD00G1139000, MD09G1010500, MD13G1182000, MD16G1182500

MapMan bin: Nucleotide metabolism > deoxynucleotides > biosynthesis > ribonucleoside-diphosphate reductase heterodimer
Identifier: 6.3.1.1
Parent bin: Nucleotide metabolism > deoxynucleotides > biosynthesis
Child terms with annotated genes: Nucleotide metabolism > deoxynucleotides > biosynthesis > ribonucleoside-diphosphate reductase heterodimer > large subunit (2); Nucleotide metabolism > deoxynucleotides > biosynthesis > ribonucleoside-diphosphate reductase heterodimer > small subunit (4)
